EMBL GEMs Geodermatophilus africanus DSM 45422: Glycine, serine and threonine metabolism
Organism: Geodermatophilus africanus DSM 45422
4 reactions and 4 genes.
The model file names no subsystems; reactions are grouped by the subsystem or pathway that their identifiers have in BiGG, VMH, KEGG or MetaCyc, so a group may be only a fragment of its pathway.

- Betaine aldehyde + H2O + NAD+ → Glycine betaine + 2 H+ + NADH in the cytosol. Betaine-aldehyde dehydrogenase (EC 1.2.1.8), encoded by WP_091153156.1 or WP_091153202.1 or WP_091156385.1.
- Glycine betaine + L-Homocysteine → L-Methionine + N,N-Dimethylglycine in the cytosol. Betaine-homocysteine S-methyltransferase (EC 2.1.1.5), no gene assigned.
- FAD + H2O + N,N-Dimethylglycine ⇌ FADH2 + Formaldehyde + Sarcosine in the cytosol. DMGDH, no gene assigned.
- Glycine + H+ + Lipoylprotein → CO2 + S Aminomethyldihydrolipoylprotein in the cytosol. Glycine-cleavage complex (EC 1.4.4.2), encoded by WP_091158730.1.